# Novobiocin biosynthesis - Atrimonas thermophila
KEGG pathway atho00401
Organism: Atrimonas thermophila (Prokaryotes > Bacteria > Atribacterota > Atrimonas)
Projected from a reference pathway through KEGG orthologs, so not all of it need apply to this organism.
Class: Metabolism > Biosynthesis of other secondary metabolites

Reactions:
- L-Tyrosine <=> 3-(4-Hydroxyphenyl)pyruvate. L-Tyrosine + 2-Oxoglutarate <=> 3-(4-Hydroxyphenyl)pyruvate + L-Glutamate (R00734, EC 2.6.1.1, 2.6.1.9). Catalysed by aspartate aminotransferase: M15_19970, M15_20750; histidinol-phosphate aminotransferase: hisC (M15_09080).
- Prephenate => 3-(4-Hydroxyphenyl)pyruvate. Prephenate + NAD+ <=> 3-(4-Hydroxyphenyl)pyruvate + CO2 + NADH + H+ (R01728, EC 1.3.1.12). Catalysed by prephenate dehydrogenase: M15_14800.
